Organism: Papaver somniferum

Inferred computationally, by protein orthology, from the curated rice pathway; names of forms and residue numbers follow that pathway's proteins.

Steps in order:

1. GA12+O2+alpha-ketoglutarate->GA15+CO2+succinate
GA12 + O2 + 2OG -> GA15 + CO2 + SUCCA
Location: cytosol
Where:
  GA12 = gibberellin A12
  2OG = 2-oxoglutarate(2-)
  GA15 = gibberellin A15 (diacid form)
  SUCCA = succinate(2-)
Next: step 2

2. GA15+alpha-ketoglutarate+O2->GA24+succinate+CO2+H2O
GA15 + 2OG + O2 -> GA24 + SUCCA + CO2 + H2O
Location: cytosol
Enzyme or catalyst: gibberellin 20-oxidase, 2-oxoglutarate-dependent dioxygenase activity (EC 1.14.11)
Where:
  GA24 = gibberellin A24
  gibberellin 20-oxidase = any of Homologues of gibberellin 2-beta-dioxygenase 7 (LOC_OS07G01340.1), Homologues of oxidoreductase (LOC_OS01G09300.1)
  Homologues of gibberellin 2-beta-dioxygenase 7 (LOC_OS07G01340.1) = any of LOC113285745, LOC113333475
  Homologues of oxidoreductase (LOC_OS01G09300.1) = any of LOC113349202, LOC113348166
Next: step 4, step 3

3. GA24+O2+alpha-ketoglutarate->GA9+CO2+succinate
GA24 + O2 + 2OG -> GA9 + CO2 + SUCCA
Location: cytosol
Where:
  GA9 = gibberellin A9

4. GA24+O2+alpha-ketoglutarate->GA25+CO2+succinate
GA24 + O2 + 2OG -> GA25 + CO2 + SUCCA
Location: cytosol
Where:
  GA25 = gibberellin A25

Members (4): LOC113285745, LOC113333475, LOC113348166, LOC113349202

Pathway: Gibberellin biosynthesis I (non C-3, non C-13 hydroxylation)
Plant Reactome R-PSO-1119625; GO: gibberellin biosynthetic process (GO:0009686)

Part of: Hormone signaling, transport, and metabolism